Protein glycosylation in Gordonia soli NBRC 108243

Class: Protein modification. Proteins placed by automatic annotation (unreviewed entries).

Other members. Genes: pmt (GS4_17_00260, M0QJ32)
